Galactose metabolism in Yamadazyma tenuis ATCC 10573

Class: Carbohydrate metabolism. Proteins placed by automatic annotation (unreviewed entries).

Member: galactokinase (EC 2.7.1.6). Genes: CANTEDRAFT_115071 (G3B7B4)
  alpha-D-galactose + ATP = alpha-D-galactose 1-phosphate + ADP + H(+) [RHEA:13553]
Member: UDP-glucose--hexose-1-phosphate uridylyltransferase (EC 2.7.7.12). Genes: CANTEDRAFT_98810 (G3B7B8)
  alpha-D-galactose 1-phosphate + UDP-alpha-D-glucose = alpha-D-glucose 1-phosphate + UDP-alpha-D-galactose [RHEA:13989]
